MapMan bin: Vesicle trafficking > post-Golgi trafficking > clathrin coated vesicle (CCV) machinery > AP-1 trans-Golgi network cargo adaptor complex > small subunit sigma (AP1S)
Species: Dioscorea dumetorum
Database: MapMan bin assignment (PLAZA 5.0)
Identifier: 22.3.1.2.4
Parent bin: Vesicle trafficking > post-Golgi trafficking > clathrin coated vesicle (CCV) machinery > AP-1 trans-Golgi network cargo adaptor complex

Genes assigned to this bin (4):
DDU240G0005, DDU241G0020, DDU272G0011, DDU479G0271
